Oxidative phosphorylation - Polynucleobacter antarcticus
KEGG pathway pani00190
Organism: Polynucleobacter antarcticus (Prokaryotes > Bacteria > Betaproteobacteria > Polynucleobacter)
Derived from the reference map by orthology, which does not show that the pathway is active here.
Only part of this genome's gene assignments is listed here.
Class: Metabolism > Energy metabolism

## Reactions
* Succinate + Quinone => Fumarate + Hydroquinone. Quinone + Succinate <=> Hydroquinone + Fumarate (R02164, EC 1.3.5.1). Catalysed by succinate dehydrogenase flavoprotein subunit: DCO16_05135; succinate dehydrogenase iron-sulfur subunit: sdhB (DCO16_05140); succinate dehydrogenase cytochrome b subunit: sdhC (DCO16_05125); succinate dehydrogenase membrane anchor subunit: sdhD (DCO16_05130); succinate dehydrogenase flavoprotein subunit: DCO16_07905; succinate dehydrogenase iron-sulfur subunit: DCO16_07930; succinate dehydrogenase subunit D: sdhC (DCO16_07920).

## Other genes on the map
* ccoP (DCO16_08730): cytochrome c oxidase cbb3-type subunit III [K00406]
* DCO16_08735: CcoQ/FixQ family Cbb3-type cytochrome c oxidase assembly chaperone [K00407]
* petA (DCO16_00650): ubiquinol-cytochrome c reductase iron-sulfur subunit [K00411; EC 7.1.1.8]
* DCO16_00655: cytochrome b [K00412]
* DCO16_00055: F0F1 ATP synthase subunit A [K02108]
* DCO16_00060: F0F1 ATP synthase subunit C [K02110]
* atpD (DCO16_00085): F-type H+/Na+-transporting ATPase subunit beta [K02112; EC 7.1.2.2, 7.2.2.1]
* DCO16_00090: F0F1 ATP synthase subunit epsilon [K02114]
* ctaD (DCO16_10425): cytochrome c oxidase subunit I [K02274; EC 7.1.1.9]
* coxB (DCO16_10430): cytochrome c oxidase subunit II [K02275; EC 7.1.1.9]
* DCO16_10410: cytochrome c oxidase subunit 3 [K02276; EC 7.1.1.9]
* DCO16_00140: cytochrome c, class I [K08738]
* DCO16_04610: cytochrome C biogenesis protein CcsA [K08738]
* ppk2 (DCO16_04490): polyphosphate kinase [K22468; EC 2.7.4.34]
* ppk2 (DCO16_04590): polyphosphate kinase [K22468; EC 2.7.4.34]

## Modules complete in this genome
* Cytochrome c oxidase, cbb3-type (M00156)
* Succinate dehydrogenase, prokaryotes (M00149)
* Cytochrome bc1 complex respiratory unit (M00151)
* Cytochrome c oxidase, prokaryotes (M00155)
* F-type ATPase, prokaryotes and chloroplasts (M00157)
